# Protein homeostasis > proteolysis > cysteine-type peptidase activities > C13-class asparaginyl endopeptidase (Legumain)

Organism: Aquilegia oxysepala
Source: MapMan bin assignment (PLAZA 5.0)

Genes assigned to this bin (2):
- Aqoxy7G03932
- Aqoxy7G00712

Identifier: 19.4.1.3
Parent bin: Protein homeostasis > proteolysis > cysteine-type peptidase activities
